Glycolate biosynthesis in Sulfurovum riftiae

Class: Organic acid metabolism. Proteins placed by automatic annotation (unreviewed entries).

Sub-pathway: glycolate from 2-phosphoglycolate
Step 1 of 1: phosphoglycolate phosphatase (EC 3.1.3.18). Genes: AS592_03225 (A0A151CE25)
  2-phosphoglycolate + H2O = glycolate + phosphate [RHEA:14369]
